# Phosphotransferase system (PTS) - Caenibius sp. WL
KEGG pathway caen02060
Organism: Caenibius sp. WL (Prokaryotes > Bacteria > Alphaproteobacteria > Caenibius)
The steps and any description are KEGG's general ones. This genome's genes are matched to them by orthology.
Only part of this genome's gene assignments is listed here.
Class: Environmental Information Processing > Membrane transport

Interactions and regulation (reference wiring, genes placed by orthology):
  Key: -> activation, -| inhibition, => induced expression, =| repressed expression, --- binding, -+- dissociation, ..> indirect effect, -/- lost interaction, ... state change.
  D-Mannose is linked to K5X80_07490 [manXa] (relation type not given)
  K5X80_07490 [manXa] is linked to D-Mannose 6-phosphate (relation type not given)

Genes:
  K5X80_07490: PTS sugar transporter subunit IIA [K02793; EC 2.7.1.191]
  ptsP (K5X80_15790): phosphoenolpyruvate--protein phosphotransferase [K08484; EC 2.7.3.9]
